Purine nucleoside salvage in Candidatus Endomicrobiellum trichonymphae

Class: Purine metabolism. Proteins placed by automatic annotation (unreviewed entries).

Other members. Genes: TGRD_311 (B1GZW7), ATZ36_08180 (A0A1E5II45)
